Arginine biosynthesis - Cognatishimia activa
KEGG pathway cact00220
Organism: Cognatishimia activa (Prokaryotes > Bacteria > Alphaproteobacteria > Cognatishimia)
Genes are placed on KEGG's reference pathway by orthology. The organism may not use every step.
Only part of this genome's gene assignments is listed here.
Class: Metabolism > Amino acid metabolism

Ornithine biosynthesis, glutamate => ornithine (module M00028, complete in this genome):
1. L-Glutamate => N-Acetyl-L-glutamate. Acetyl-CoA + L-Glutamate <=> CoA + N-Acetyl-L-glutamate (R00259, EC 2.3.1.1). Catalysed by glutamate N-acetyltransferase / amino-acid N-acetyltransferase: argJ (HZ995_05935).
2. N-Acetyl-L-glutamate => N-Acetyl-L-glutamate 5-phosphate. ATP + N-Acetyl-L-glutamate <=> ADP + N-Acetyl-L-glutamate 5-phosphate (R02649, EC 2.7.2.8). Catalysed by acetylglutamate kinase: argB (HZ995_09580).
3. N-Acetyl-L-glutamate 5-phosphate => N-Acetyl-L-glutamate 5-semialdehyde. Reaction R03443.
4. N-Acetyl-L-glutamate 5-semialdehyde => N-Acetylornithine. N-Acetylornithine + 2-Oxoglutarate <=> N-Acetyl-L-glutamate 5-semialdehyde + L-Glutamate (R02283, EC 2.6.1.11). Catalysed by acetylornithine/N-succinyldiaminopimelate aminotransferase: HZ995_10380.
5. N-Acetylornithine <=> L-Ornithine. N-Acetylornithine + L-Glutamate <=> L-Ornithine + N-Acetyl-L-glutamate (R02282, EC 2.3.1.35). Catalysed by glutamate N-acetyltransferase / amino-acid N-acetyltransferase: argJ.

Ornithine-ammonia cycle (module M00978, partly present):
1. Ammonia => L-Glutamine. ATP + L-Glutamate + Ammonia <=> ADP + Orthophosphate + L-Glutamine (R00253, EC 6.3.1.2). Catalysed by glutamine synthetase: HZ995_05355.
2. L-Glutamine => Carbamoyl phosphate. 2 ATP + L-Glutamine + HCO3- + H2O <=> 2 ADP + Orthophosphate + L-Glutamate + Carbamoyl phosphate (R00575, EC 6.3.5.5). Catalysed by carbamoyl-phosphate synthase large subunit: carB (HZ995_02550); carbamoyl-phosphate synthase small subunit: carA (HZ995_02425).
3. Carbamoyl phosphate => L-Citrulline. Carbamoyl phosphate + L-Ornithine <=> Orthophosphate + L-Citrulline (R01398, EC 2.1.3.3). Catalysed by ornithine carbamoyltransferase: argF (HZ995_10385).
4. L-Citrulline => N-(L-Arginino)succinate. Reaction R01954.
5. N-(L-Arginino)succinate => L-Arginine. N-(L-Arginino)succinate <=> Fumarate + L-Arginine (R01086, EC 4.3.2.1). Catalysed by argininosuccinate lyase: argH (HZ995_03745).
6. L-Arginine => CO2 + Ammonia. Reaction R13308.

Further reactions:
  L-Arginine => L-Ornithine + Urea. L-Arginine + H2O <=> L-Ornithine + Urea (R00551, EC 3.5.3.1). Catalysed by arginase: rocF (HZ995_15420).
  L-Glutamate <=> Ammonia. L-Glutamate + NAD+ + H2O <=> 2-Oxoglutarate + Ammonia + NADH + H+ (R00243, EC 1.4.1.3). Catalysed by glutamate dehydrogenase (NAD(P)+): HZ995_00165.
  L-Glutamate <=> Ammonia. L-Glutamate + NADP+ + H2O <=> 2-Oxoglutarate + Ammonia + NADPH + H+ (R00248, EC 1.4.1.3). Catalysed by glutamate dehydrogenase (NAD(P)+): HZ995_00165.
  L-Glutamine => Ammonia. L-Glutamine + H2O <=> L-Glutamate + Ammonia (R00256, EC 3.5.1.2, 6.3.5.5). Catalysed by glutaminase: HZ995_11005; carbamoyl-phosphate synthase large subunit: carB; carbamoyl-phosphate synthase small subunit: carA; phosphoribosylformylglycinamidine synthase subunit PurQ / glutaminase: purQ (HZ995_14900).
  Urea => Ammonia + HCO3-. Urea + 2 H2O <=> HCO3- + 2 Ammonia (R13420, EC 3.5.1.5). Catalysed by urease subunit alpha: ureC (HZ995_12620).
  2-Oxoglutarate => L-Glutamate. L-Aspartate + 2-Oxoglutarate <=> Oxaloacetate + L-Glutamate (R00355, EC 2.6.1.1). Catalysed by aspartate aminotransferase: HZ995_00715.

Modules complete in this genome:
  Ornithine biosynthesis, glutamate => ornithine (M00028)
